Clusters of the STRING functional association network
Organism: Bifidobacterium bifidum

Subtilase family, and Protein secretion: RY70_115, Vpr, RY70_517, RY70_747, RY70_834
Ell wall binding domain 2 (CWB2), and Spy0128-like isopeptide containing domain: RY70_108, RY70_112, RY70_1657, RY70_1658, RY70_622
Mixed, incl. Protein polymerization, and Chromosome segregation: RY70_789, RY70_790, RY70_791, RY70_792, RY70_793, RY70_794
Mixed, incl. Phosphoglycerate mutase family: GpmB-2, RY70_1189, RY70_1965, RY70_1966, PhoE, RY70_1968
Mixed, incl. CobQ/CobB/MinD/ParA nucleotide binding domain, and Transcription factor WhiB: RY70_1324, RY70_1325, RY70_1326, RY70_1327, RY70_1328, RY70_1329, RY70_1330, ParA, RY70_1332, RY70_1333
Mixed, incl. Transcription factor WhiB, and Primosome complex: RY70_1326, RY70_1327, RY70_1328, RY70_1329, RY70_1330
RNA polymerase: rpoA, RY70_167, rpoB, rpoC, rpoZ
Mostly uncharacterized, incl. Putative ATP-dependent DNA helicase recG C-terminal, and DNA modification: RY70_1183, RY70_1214, RY70_1215, RY70_1216, Fic, pip, RY70_1341, RY70_1342, RY70_1442, dinB_2, RY70_1457, RY70_1458, RY70_1459, RY70_1467, RnhA, RY70_1806, RY70_1807, RY70_1808, YjgJ, YibD, RY70_1851, Fic-4, RY70_194, CrcB, CrcB-2, RbsR, gtfA, RY70_209, HphIR, RY70_236, RY70_267, RY70_268, RecG, PepC, XhoI, RY70_788, alx, RecG-2, RecG-3, trpS2, RY70_962, RY70_966, ykoD_2, YbeM, RY70_96, RY70_970, cbh_1, RY70_972, RY70_973, RY70_974, RY70_975, RY70_977, RY70_978, RY70_979, RY70_97, RY70_980, RY70_981, RY70_982, RY70_98
Mixed, incl. Putative ATP-dependent DNA helicase recG C-terminal, and DNA modification: RY70_1214, RY70_1215, RY70_1216, Fic, pip, RY70_1341, RY70_1342, RY70_1457, RY70_1458, RY70_1459, RY70_1467, RnhA, RY70_1806, RY70_1807, RY70_1808, Fic-4, RY70_194, CrcB, CrcB-2, RbsR, gtfA, RY70_209, HphIR, RY70_236, RY70_267, RY70_268, RecG, XhoI, RY70_788, RecG-2, RecG-3, RY70_977
Mixed, incl. Putative ATP-dependent DNA helicase recG C-terminal, and DNA modification: RY70_1214, RY70_1215, RY70_1216, Fic, pip, RY70_1341, RY70_1342, RY70_1467, RnhA, Fic-4, RY70_194, CrcB, CrcB-2, RbsR, gtfA, RY70_209, HphIR, RY70_236, RY70_267, RY70_268, RecG, XhoI, RY70_788, RecG-2, RecG-3, RY70_977
Mixed, incl. Putative ATP-dependent DNA helicase recG C-terminal, and DNA modification: RY70_1214, RY70_1215, Fic, RY70_1341, RY70_1342, RY70_1467, Fic-4, RY70_194, HphIR, RY70_236, RY70_267, RY70_268, RecG, XhoI, RY70_788, RecG-2, RecG-3, RY70_977
Mixed, incl. Putative ATP-dependent DNA helicase recG C-terminal, and Fic/DOC family: RY70_1214, RY70_1215, Fic, RY70_1467, Fic-4, RY70_194, RY70_267, RY70_268, RecG, RecG-2, RecG-3, RY70_977
Putative ATP-dependent DNA helicase recG C-terminal: RY70_1467, RY70_194, RecG, RecG-2, RecG-3
Fluoride transmembrane transport, and Alpha/beta hydrolase fold-1: RY70_1216, pip, RnhA, CrcB, CrcB-2
Mixed, incl. Amino acid transport, and Helix-turn-helix XRE-family like proteins: RY70_1457, RY70_1458, RY70_1459, RY70_1806, RY70_1807, RY70_1808
Mostly uncharacterized, incl. Peptidyl-amino acid modification, and impB/mucB/samB family: RY70_1183, RY70_1442, dinB_2, YjgJ, YibD, RY70_1851, PepC, alx, trpS2, RY70_962, RY70_966, ykoD_2, YbeM, RY70_96, RY70_970, cbh_1, RY70_972, RY70_973, RY70_974, RY70_975, RY70_978, RY70_979, RY70_97, RY70_980, RY70_981, RY70_982, RY70_98
Mostly uncharacterized, incl. Eco57I restriction-modification methylase, and Carbon-nitrogen hydrolase: RY70_966, ykoD_2, YbeM, RY70_970, RY70_972, RY70_973, RY70_974, RY70_975, RY70_978, RY70_979, RY70_980, RY70_981, RY70_982
Mixed, incl. Eco57I restriction-modification methylase, and Peptidyl-proline modification: RY70_973, RY70_974, RY70_975, RY70_978, RY70_979
Mixed, incl. impB/mucB/samB family, and tRNA synthetases class I (W and Y): RY70_1183, RY70_1442, dinB_2, trpS2, RY70_96, RY70_97, RY70_98
Mostly uncharacterized, incl. Exodeoxyribonuclease V complex, and DNA-methyltransferase activity: RY70_1334, RY70_1335, RY70_1336, RY70_1337, RY70_1338, MobC, RY70_1344, MobA, RY70_1346, RY70_1347, RY70_1348, RY70_1349, RY70_1350, VirD, RY70_1352, RY70_1353, RY70_1354, RY70_1355, RY70_1356, RY70_1357, TrsE, RY70_1359, RY70_1360, RY70_1361, Asa, RY70_1363, RY70_1364, RY70_1365, RY70_1366, RY70_64, RY70_65, RY70_80, MobA-3, RY70_930
Mostly uncharacterized, incl. Exodeoxyribonuclease V complex, and DNA-methyltransferase activity: MobC, RY70_1344, MobA, RY70_1346, RY70_1347, RY70_1348, RY70_1349, RY70_1350, VirD, RY70_1352, RY70_1353, RY70_1354, RY70_1355, RY70_1356, RY70_1357, TrsE, RY70_1359, RY70_1360, RY70_1361, Asa, RY70_1363, RY70_1364, RY70_1365, RY70_1366, RY70_80, MobA-3, RY70_930
Mixed, incl. Exodeoxyribonuclease V complex, and ATP-dependent chromatin remodeler activity: MobC, RY70_1344, MobA, RY70_1346, RY70_1347, RY70_1348, RY70_1349, RY70_1350, VirD, RY70_1352, TrsE, RY70_1360, MobA-3
Mixed, incl. ATP-dependent chromatin remodeler activity, and Exodeoxyribonuclease V complex: RY70_1348, VirD, TrsE, RY70_1360, MobA-3
Mixed, incl. Exodeoxyribonuclease V complex, and Single-stranded DNA binding: MobC, RY70_1344, MobA, RY70_1346, RY70_1347
Mixed, incl. DNA-methyltransferase activity, and Recombinational repair: RY70_1353, RY70_1354, RY70_1355, RY70_1356, RY70_1357, RY70_1359, RY70_1361, Asa, RY70_1363, RY70_1364, RY70_1365, RY70_1366, RY70_930
CHAP domain, and Transmembrane helix: RY70_1355, RY70_1356, RY70_1357, RY70_1359, RY70_1361
Mixed, incl. HipA-like C-terminal domain, and Helix-turn-helix XRE-family like proteins: RY70_1334, RY70_1335, RY70_1336, RY70_1337, RY70_1338
Dipeptidase, and Acyl-CoA N-acyltransferase: dgt, wecD, RY70_1478, pepD_2, pepD_1
Mostly uncharacterized, incl. Putative ABC-transporter type IV, and Bacterial regulatory proteins, tetR family: pezA, RY70_1033, RY70_1083, RY70_1084, MepA, RY70_1086, VanYB, RY70_1169, RY70_1170, RY70_1171, RY70_1172, RY70_1173, RY70_1177, RY70_1178, NfnB, RY70_1209, RY70_1210, RY70_1233, yeiH, RY70_1238, RY70_1287, RY70_1288, RY70_132, kstR2_1, RY70_1441, RY70_1549, RY70_1551, RY70_1552, RY70_1553, RY70_1554, RY70_1556, RY70_1564, RY70_1717, RY70_1718, CapA, YxeH, RY70_1869, RY70_1870, RY70_1871, RY70_282, RY70_283, MscS, RY70_360, RY70_361, RY70_363, RY70_364, RY70_365, RY70_377, RY70_378, RY70_535, hgdC, RY70_573, RY70_574, RY70_575, YmdC, RY70_676, ybaK
Mostly uncharacterized, incl. Putative ABC-transporter type IV, and Bacterial regulatory proteins, tetR family: pezA, RY70_1033, RY70_1083, RY70_1084, MepA, RY70_1086, VanYB, RY70_1169, RY70_1170, RY70_1171, RY70_1172, RY70_1173, RY70_1177, RY70_1178, NfnB, RY70_1209, RY70_1210, RY70_1233, RY70_1287, RY70_1288, RY70_132, kstR2_1, RY70_1441, RY70_1549, RY70_1551, RY70_1552, RY70_1553, RY70_1554, RY70_1556, RY70_1564, RY70_1717, RY70_1718, CapA, YxeH, RY70_1869, RY70_1870, RY70_1871, RY70_282, RY70_283, MscS, RY70_360, RY70_361, RY70_363, RY70_364, RY70_365, RY70_377, RY70_378, RY70_535, hgdC
Mostly uncharacterized, incl. Putative ABC-transporter type IV, and Bacterial regulatory proteins, tetR family: pezA, RY70_1033, RY70_1083, RY70_1084, MepA, RY70_1086, RY70_1169, RY70_1170, RY70_1171, RY70_1172, RY70_1173, RY70_1177, RY70_1178, NfnB, RY70_1209, RY70_1210, RY70_1233, RY70_1287, RY70_1288, RY70_132, kstR2_1, RY70_1441, RY70_1549, RY70_1551, RY70_1552, RY70_1553, RY70_1554, RY70_1556, RY70_1564, YxeH, RY70_1869, RY70_1870, RY70_1871, RY70_282, RY70_283, MscS, RY70_360, RY70_361, RY70_363, RY70_364, RY70_365, RY70_377, RY70_378, hgdC
Mixed, incl. Putative ABC-transporter type IV, and Major Facilitator Superfamily: pezA, RY70_1033, RY70_1083, RY70_1084, MepA, RY70_1086, RY70_1169, RY70_1170, RY70_1171, RY70_1172, RY70_1173, RY70_1209, RY70_1210, RY70_1233, RY70_1287, RY70_132, kstR2_1, RY70_1564, YxeH, RY70_1869, RY70_1870, RY70_1871, RY70_282, RY70_283, RY70_377, RY70_378, hgdC
Mixed, incl. Putative ABC-transporter type IV, and Major Facilitator Superfamily: pezA, RY70_1033, RY70_1169, RY70_1170, RY70_1171, RY70_1172, RY70_1173, RY70_1209, RY70_1210, RY70_1233, RY70_1287, RY70_132, kstR2_1, RY70_1564, RY70_282, RY70_283, RY70_377, RY70_378, hgdC
Mixed, incl. Major Facilitator Superfamily, and Bacterial regulatory proteins, tetR family: pezA, RY70_1033, RY70_1169, RY70_1233, RY70_132, kstR2_1, RY70_1564, RY70_282, RY70_283, RY70_377, RY70_378
Mixed, incl. Bacterial regulatory proteins, tetR family, and Cupin domain: RY70_1169, RY70_1233, RY70_132, kstR2_1, RY70_282, RY70_283
Putative ABC-transporter type IV, and Pyrimidine nucleotide salvage: RY70_1173, RY70_1209, RY70_1210, RY70_1287, hgdC
Mixed, incl. Sucrose-6F-phosphate phosphohydrolase, and MatE: RY70_1083, RY70_1084, MepA, RY70_1086, YxeH, RY70_1869, RY70_1870, RY70_1871
GTP binding domain, and 50S ribosomal protein L30e-like: RY70_1185, RY70_21, cgtA, RY70_583, hflX
Mostly uncharacterized, incl. Response to pH, and DDE transposase sub-family: RY70_1177, RY70_1178, NfnB, RY70_1441, RY70_1549, RY70_1551, RY70_1552, RY70_1553, RY70_1554, RY70_1556, MscS, RY70_360, RY70_361, RY70_363, RY70_364, RY70_365
Mixed, incl. DDE transposase sub-family, and Dioxygenase: RY70_1177, RY70_1178, NfnB, RY70_1441, RY70_1549, RY70_1551, RY70_1552, RY70_1553, RY70_1554, RY70_1556
